Organism: Ostreococcus lucimarinus
Source: OlucimarinusCyc enzyme list, placed on PMN pathways by enzyme name (computationally predicted pathway/genome database)

Reactions in order:
1. a 5,10-methenyltetrahydrofolate + H2O <=> an N10-formyltetrahydrofolate + H+ (EC 3.5.4.9)
   enzyme: methenyltetrahydrofolate cyclohydrolase, encoded by GWEUK.14.292.1, EUGENE.1400010120, FGENESH1_PG.C_CHR_7000121
2. an N10-formyltetrahydrofolate + N1-(5-phospho-β-D-ribosyl)glycinamide => a tetrahydrofolate + N2-formyl-N1-(5-phospho-β-D-ribosyl)glycinamide + H+ (EC 2.1.2.2)
   enzyme: phosphoribosylglycinamide formyltransferase, encoded by GWEUK.6.409.1

Genes (4): GWEUK.14.292.1, EUGENE.1400010120, FGENESH1_PG.C_CHR_7000121, GWEUK.6.409.1

The pathway described above is: tetrahydrofolate salvage from 5,10-methenyltetrahydrofolate

Identifier: PWY-6613
Synonyms: folic acid salvage; folate salvage; THF salvage
Pathway class: Folate Biosynthesis
Linked pathways: 5,6,7,8-tetrahydrofolate -> folate polyglutamylation
Evidence in the reference record: experimental

Summary (from the reference record of this pathway):
General Background

Tetrahydrofolate (vitamin B9) and its derivatives, commonly termed folates, are essential cofactors that facilitate the transfer of one-carbon units from donor molecules into important biosynthetic pathways leading to methionine, purine, and pyrimidine biosynthesis. Folates also mediate the interconversion of serine and glycine, play a role in histidine catabolism [PMID 11001804], and in plants are also involved in photorespiration, amino acid metabolism and chloroplastic protein biosynthesis [PMID 11960743] [PMID 12644692].

Folates are abundant in green leaves, and folic acid was initially isolated from a large amount (four tons) of spinach leaves. The name folate is derived from the Latin folium (leaf) [PMID 3067148].

Folates are modified by the addition of glutamate moieties conjugated one to another via a series of γ-glutamyl links to form an oligo-γ-glutamyl tail. The polyglutamylated forms are usually preferred by the enzymes that use folates since the turnover rate of those compounds is markedly increased [PMID 9190084]. In addition, in eukaryotic cells the glutamylated forms of folate facilitate the retention of the vitamin within the cell and its subcellular compartments [PMID 1916088].

tetrahydropteroyl mono-L-glutamate (H4PteGlu1) is merely the parent structure of this large family of coenzymes. Members of the family differ in the oxidation state of the pteridine ring, the character of the one-carbon substituent at the N5 and N10 positions (see folate transformations I), and the number of conjugated glutamate residues (see folate polyglutamylation).

About This Pathway

While plants and many microorganisms can synthesize folate coenzymes by the de novo synthesis pathway (see superpathway of tetrahydrofolate biosynthesis), many of them are also capable of salvaging folate from different varieties, such as the 5,10-methenyl form, or the 5- or 10-formyl forms. This pathway describes the conversion of pre-existing 5,10-methylene-tetrahydrofolate and N10-formyl-tetrahydrofolate to tetrahydrofolate.

As vertebrates are not able to synthesize folate in vivo, they are absolutely dependent on nutritional sources, making folate a vitamin. Food folates exist mainly as the polyglutamylated forms N5-methyl-tetrahydrofolate and N10-formyl-tetrahydrofolate (formyl-H4PteGlun) [PMID 405403]. The polyglutamyl folates are first hydrolyzed to monoglutamate forms by γ-glutamyl hydrolase, and subsequently metabolized into N5-methyl-tetrahydropteroyl mono-L-glutamate. More about that process is found at the pathway glutamate removal from folates.

Insufficient supply of the vitamin in vertebrates leads to anemia in adults, and has been shown to cause neural tube malformation in human embryos [PMID 11744531]. In addition, folate defficiency has been linked to a number of other birth defects, several types of cancer, dementia, affective disorders, Down's syndrom, and serious conditions affecting pregnancy outcome (for a review, see [PMID 11001804]).
